Organism: Methylococcus capsulatus str. Bath. Proteins placed by automatic annotation (unreviewed entries).

Sub-pathway: glutaryl-CoA from L-lysine
Step 6 of 6: dihydrolipoyllysine-residue succinyltransferase (EC 2.3.1.61). Genes: sucB (MCA1953, Q606R2)
  N(6)-[(R)-dihydrolipoyl]-L-lysyl-[protein] + succinyl-CoA = N(6)-[(R)-S(8)-succinyldihydrolipoyl]-L-lysyl-[protein] + CoA [RHEA:15213]

Pathway: L-lysine degradation via saccharopine pathway (amino-acid degradation) in Methylococcus capsulatus str. Bath.
